One subsystem of Lelliottia_amnigena_S4_bc4__testmultiplegenomes_RAST_fbamodel_SEED_model (TheMEMOLab/SalmonMicrobialGenomeAtlas_SMGA), a genome-scale metabolic model of Lelliottia amnigena: 75 reactions and 45 genes.
The model file names no subsystems; reactions are grouped by the subsystem or pathway that their identifiers have in BiGG, VMH, KEGG or MetaCyc, so a group may be only a fragment of its pathway.

1. ATP:CMP phosphotransferase, EC 2.7.4.14, 2.7.4.25
   ATP + CMP + H+ <=> ADP + CDP  (cytosol_0)
   Genes: Lelliottia_amnigena_S4_bc4__testmultiplegenomes.RAST.CDS.3827

2. CDP phosphohydrolase, EC 3.6.1.5, 3.6.1.6
   H2O + CDP => Phosphate + CMP + 2 H+  (cytosol_0)
   Genes: Lelliottia_amnigena_S4_bc4__testmultiplegenomes.RAST.CDS.2527

3. 2'-Deoxycytidine diphosphate:oxidized-thioredoxin 2'-oxidoreductase, EC 1.17.4.1
   CDP + trdrd => H2O + dCDP + trdox  (cytosol_0)
   Genes: (Lelliottia_amnigena_S4_bc4__testmultiplegenomes.RAST.CDS.1303 and Lelliottia_amnigena_S4_bc4__testmultiplegenomes.RAST.CDS.1304 and Lelliottia_amnigena_S4_bc4__testmultiplegenomes.RAST.CDS.1305) or Lelliottia_amnigena_S4_bc4__testmultiplegenomes.RAST.CDS.912 or Lelliottia_amnigena_S4_bc4__testmultiplegenomes.RAST.CDS.911

4. ATP dCDP phosphotransferase, EC 2.7.4.6
   ATP + dCDP <=> ADP + dCTP  (cytosol_0)
   Genes: Lelliottia_amnigena_S4_bc4__testmultiplegenomes.RAST.CDS.1101

5. dCTP:cytidine 5'-phosphotransferase, EC 2.7.1.48
   dCTP + Cytidine <=> CMP + H+ + dCDP  (cytosol_0)
   Genes: Lelliottia_amnigena_S4_bc4__testmultiplegenomes.RAST.CDS.760

6. ATP dCMP phosphotransferase, EC 2.7.4.14, 2.7.4.25
   ATP + H+ + dCMP <=> ADP + dCDP  (cytosol_0)
   Genes: Lelliottia_amnigena_S4_bc4__testmultiplegenomes.RAST.CDS.3827

7. dCTP:uridine 5'-phosphotransferase, EC 2.7.1.48
   Uridine + dCTP <=> H+ + UMP + dCDP  (cytosol_0)
   Genes: Lelliottia_amnigena_S4_bc4__testmultiplegenomes.RAST.CDS.760

8. dATP:uridine 5'-phosphotransferase, EC 2.7.1.48
   dATP + Uridine <=> H+ + UMP + dADP  (cytosol_0)
   Genes: Lelliottia_amnigena_S4_bc4__testmultiplegenomes.RAST.CDS.760

9. Uridine 5'-monophosphate phosphohydrolase, EC 3.1.3.5
   H2O + UMP => Phosphate + Uridine  (cytosol_0)
   Genes: (Lelliottia_amnigena_S4_bc4__testmultiplegenomes.RAST.CDS.2220 or Lelliottia_amnigena_S4_bc4__testmultiplegenomes.RAST.CDS.1369 or Lelliottia_amnigena_S4_bc4__testmultiplegenomes.RAST.CDS.1082) or (Lelliottia_amnigena_S4_bc4__testmultiplegenomes.RAST.CDS.3398 or Lelliottia_amnigena_S4_bc4__testmultiplegenomes.RAST.CDS.3800) or Lelliottia_amnigena_S4_bc4__testmultiplegenomes.RAST.CDS.1369

10. dTTP:uridine 5'-phosphotransferase, EC 2.7.1.48
   Uridine + TTP => H+ + UMP + dTDP  (cytosol_0)
   Genes: Lelliottia_amnigena_S4_bc4__testmultiplegenomes.RAST.CDS.760

11. dGTP:uridine 5'-phosphotransferase, EC 2.7.1.48
   dGTP + Uridine <=> H+ + UMP + dGDP  (cytosol_0)
   Genes: Lelliottia_amnigena_S4_bc4__testmultiplegenomes.RAST.CDS.760

12. ATP UMP phosphotransferase, EC 2.7.4.14, 2.7.4.22, 2.7.4.4
   ATP + H+ + UMP <=> ADP + UDP  (cytosol_0)
   Genes: Lelliottia_amnigena_S4_bc4__testmultiplegenomes.RAST.CDS.3180

13. dUTP:uridine 5'-phosphotransferase, EC 2.7.1.48
   Uridine + dUTP <=> H+ + UMP + dUDP  (cytosol_0)
   Genes: Lelliottia_amnigena_S4_bc4__testmultiplegenomes.RAST.CDS.760

14. ITP:uridine 5'-phosphotransferase, EC 2.7.1.48
   ITP + Uridine <=> H+ + IDP + UMP  (cytosol_0)
   Genes: Lelliottia_amnigena_S4_bc4__testmultiplegenomes.RAST.CDS.760

15. ITP:cytidine 5'-phosphotransferase, EC 2.7.1.48
   ITP + Cytidine <=> CMP + H+ + IDP  (cytosol_0)
   Genes: Lelliottia_amnigena_S4_bc4__testmultiplegenomes.RAST.CDS.760

16. dUTP:cytidine 5'-phosphotransferase, EC 2.7.1.48
   dUTP + Cytidine <=> CMP + H+ + dUDP  (cytosol_0)
   Genes: Lelliottia_amnigena_S4_bc4__testmultiplegenomes.RAST.CDS.760

17. ATP dUDP phosphotransferase, EC 2.7.4.6
   ATP + dUDP <=> ADP + dUTP  (cytosol_0)
   Genes: Lelliottia_amnigena_S4_bc4__testmultiplegenomes.RAST.CDS.1101

18. dUTP nucleotidohydrolase, EC 3.6.1.19, 3.6.1.23
   H2O + dUTP => PPi + 2 H+ + dUMP  (cytosol_0)
   Genes: Lelliottia_amnigena_S4_bc4__testmultiplegenomes.RAST.CDS.2505

19. ATP dUMP phosphotransferase, EC 2.7.4.4, 2.7.4.9
   ATP + H+ + dUMP <=> ADP + dUDP  (cytosol_0)
   Genes: Lelliottia_amnigena_S4_bc4__testmultiplegenomes.RAST.CDS.4014

20. 2 Deoxyuridine 5 monophosphate phosphohydrolase, EC 3.1.3.5
   H2O + dUMP => Phosphate + Deoxyuridine  (cytosol_0)
   Genes: Lelliottia_amnigena_S4_bc4__testmultiplegenomes.RAST.CDS.1369 or Lelliottia_amnigena_S4_bc4__testmultiplegenomes.RAST.CDS.1369 or (Lelliottia_amnigena_S4_bc4__testmultiplegenomes.RAST.CDS.3800 or Lelliottia_amnigena_S4_bc4__testmultiplegenomes.RAST.CDS.3398) or (Lelliottia_amnigena_S4_bc4__testmultiplegenomes.RAST.CDS.1369 or Lelliottia_amnigena_S4_bc4__testmultiplegenomes.RAST.CDS.2220 or Lelliottia_amnigena_S4_bc4__testmultiplegenomes.RAST.CDS.1082)

21. ATP:deoxyuridine 5'-phosphotransferase, EC 2.7.1.21
   ATP + Deoxyuridine => ADP + H+ + dUMP  (cytosol_0)
   Genes: Lelliottia_amnigena_S4_bc4__testmultiplegenomes.RAST.CDS.315

22. 5,10-Methylenetetrahydrofolate:dUMP C-methyltransferase, EC 2.1.1.45
   5-10-Methylenetetrahydrofolate + dUMP => dTMP + Dihydrofolate  (cytosol_0)
   Genes: Lelliottia_amnigena_S4_bc4__testmultiplegenomes.RAST.CDS.1429

23. Thymidylate 5'-phosphohydrolase, EC 3.1.3.35, 3.1.3.5
   H2O + dTMP => Phosphate + Thymidine  (cytosol_0)
   Genes: (Lelliottia_amnigena_S4_bc4__testmultiplegenomes.RAST.CDS.1082 or Lelliottia_amnigena_S4_bc4__testmultiplegenomes.RAST.CDS.2220 or Lelliottia_amnigena_S4_bc4__testmultiplegenomes.RAST.CDS.1369) or (Lelliottia_amnigena_S4_bc4__testmultiplegenomes.RAST.CDS.3800 or Lelliottia_amnigena_S4_bc4__testmultiplegenomes.RAST.CDS.3398) or Lelliottia_amnigena_S4_bc4__testmultiplegenomes.RAST.CDS.1369

24. thymidine phosphate deoxy alpha D ribosyltransferase, EC 2.4.2.2, 2.4.2.4
   Phosphate + Thymidine <=> Thymine + deoxyribose-1-phosphate  (cytosol_0)
   Genes: Lelliottia_amnigena_S4_bc4__testmultiplegenomes.RAST.CDS.3000

25. deoxyuridine:orthophosphate 2-deoxy-D-ribosyltransferase, EC 2.4.2.1, 2.4.2.23, 2.4.2.3
   Phosphate + Deoxyuridine <=> Uracil + deoxyribose-1-phosphate  (cytosol_0)
   Genes: Lelliottia_amnigena_S4_bc4__testmultiplegenomes.RAST.CDS.3002

26. UMP diphosphate phospho alpha D ribosyltransferase, EC 2.4.2.9
   Uracil + PRPP => PPi + H+ + UMP  (cytosol_0)
   Genes: Lelliottia_amnigena_S4_bc4__testmultiplegenomes.RAST.CDS.1076

27. Uridine ribohydrolase, EC 3.2.2.3, 3.2.2.8
   H2O + Uridine <=> Uracil + D-Ribose  (cytosol_0)
   Genes: Lelliottia_amnigena_S4_bc4__testmultiplegenomes.RAST.CDS.3590

28. Uridine phosphate alpha D ribosyltransferase, EC 2.4.2.2, 2.4.2.3
   Phosphate + Uridine <=> Uracil + Ribose 1-phosphate  (cytosol_0)
   Genes: Lelliottia_amnigena_S4_bc4__testmultiplegenomes.RAST.CDS.2174

29. uracil FMNH2 oxygen oxidoreductase uracil hydroxylating ring opening, EC 1.14.99.46
   O2 + Uracil + FMNH2 => FMN + (2Z)-3-(carbamoylamino)prop-2-eneperoxoic acid  (cytosol_0)
   Genes: Lelliottia_amnigena_S4_bc4__testmultiplegenomes.RAST.CDS.3933

30. (Z)-3-ureidoacrylate-peracid amidohydrolase, EC 3.5.1.-, 3.5.1.110
   H2O + (2Z)-3-(carbamoylamino)prop-2-eneperoxoic acid <=> H+ + Carbamate + (2Z)-3-aminoprop-2-eneperoxoic acid  (cytosol_0)
   Genes: Lelliottia_amnigena_S4_bc4__testmultiplegenomes.RAST.CDS.3932

31. Ureidoacrylate amidohydrolase, EC 3.5.1.110
   H2O + (2Z)-3-(carbamoylamino)prop-2-enoate <=> H+ + Carbamate + (2Z)-3-aminoprop-2-enoate  (cytosol_0)
   Genes: Lelliottia_amnigena_S4_bc4__testmultiplegenomes.RAST.CDS.3932

32. R09983, EC 3.5.1.-
   H2O + H+ + (2Z)-3-aminoprop-2-enoate => NH3 + 3-Oxopropanoate  (cytosol_0)
   Genes: Lelliottia_amnigena_S4_bc4__testmultiplegenomes.RAST.CDS.3930

33. 3 hydroxypropionate NADP plus oxidoreductase, EC 1.1.1.-, 1.1.1.298
   NADP + Hydracrylic acid <=> NADPH + H+ + 3-Oxopropanoate  (cytosol_0)
   Genes: Lelliottia_amnigena_S4_bc4__testmultiplegenomes.RAST.CDS.3929 or Lelliottia_amnigena_S4_bc4__testmultiplegenomes.RAST.CDS.4482

34. Cytidine ribohydrolase, EC 3.2.2.3, 3.2.2.8
   H2O + Cytidine <=> D-Ribose + Cytosine  (cytosol_0)
   Genes: Lelliottia_amnigena_S4_bc4__testmultiplegenomes.RAST.CDS.3590

35. Cytosine aminohydrolase, EC 3.5.4.1
   H2O + H+ + Cytosine => NH3 + Uracil  (cytosol_0)
   Genes: Lelliottia_amnigena_S4_bc4__testmultiplegenomes.RAST.CDS.1984

36. Cytidine 5 monophosphate phosphoribohydrolase, EC 3.2.2.10
   H2O + CMP <=> ribose-5-phosphate + Cytosine  (cytosol_0)
   Genes: Lelliottia_amnigena_S4_bc4__testmultiplegenomes.RAST.CDS.1404

37. ATP:thymidine 5'-phosphotransferase, EC 2.7.1.21
   ATP + Thymidine => ADP + H+ + dTMP  (cytosol_0)
   Genes: Lelliottia_amnigena_S4_bc4__testmultiplegenomes.RAST.CDS.315

38. ATP:dTMP phosphotransferase, EC 2.7.4.12, 2.7.4.13, 2.7.4.9
   ATP + H+ + dTMP <=> ADP + dTDP  (cytosol_0)
   Genes: Lelliottia_amnigena_S4_bc4__testmultiplegenomes.RAST.CDS.4014

39. ATP dTDP phosphotransferase, EC 2.7.4.6
   ATP + dTDP <=> ADP + TTP  (cytosol_0)
   Genes: Lelliottia_amnigena_S4_bc4__testmultiplegenomes.RAST.CDS.1101

40. dTTP:cytidine 5'-phosphotransferase, EC 2.7.1.48
   TTP + Cytidine => CMP + H+ + dTDP  (cytosol_0)
   Genes: Lelliottia_amnigena_S4_bc4__testmultiplegenomes.RAST.CDS.760

41. dGTP:cytidine 5'-phosphotransferase, EC 2.7.1.48
   dGTP + Cytidine <=> CMP + H+ + dGDP  (cytosol_0)
   Genes: Lelliottia_amnigena_S4_bc4__testmultiplegenomes.RAST.CDS.760

42. UTP:uridine 5'-phosphotransferase, EC 2.7.1.48
   UTP + Uridine => UDP + H+ + UMP  (cytosol_0)
   Genes: Lelliottia_amnigena_S4_bc4__testmultiplegenomes.RAST.CDS.760

43. GTP:uridine 5'-phosphotransferase, EC 2.7.1.48
   GTP + Uridine => GDP + H+ + UMP  (cytosol_0)
   Genes: Lelliottia_amnigena_S4_bc4__testmultiplegenomes.RAST.CDS.760

44. ATP:uridine 5'-phosphotransferase, EC 2.7.1.48
   ATP + Uridine => ADP + H+ + UMP  (cytosol_0)
   Genes: Lelliottia_amnigena_S4_bc4__testmultiplegenomes.RAST.CDS.760

45. dATP:cytidine 5'-phosphotransferase, EC 2.7.1.48
   dATP + Cytidine <=> CMP + H+ + dADP  (cytosol_0)
   Genes: Lelliottia_amnigena_S4_bc4__testmultiplegenomes.RAST.CDS.760

46. dCTP aminohydrolase, EC 3.5.4.13
   H2O + H+ + dCTP => NH3 + dUTP  (cytosol_0)
   Genes: Lelliottia_amnigena_S4_bc4__testmultiplegenomes.RAST.CDS.759

47. NADPH oxidized thioredoxin oxidoreductase, EC 1.6.4.5, 1.8.1.9
   NADPH + H+ + trdox <=> NADP + trdrd  (cytosol_0)
   Genes: Lelliottia_amnigena_S4_bc4__testmultiplegenomes.RAST.CDS.3808

48. 2 Deoxyuridine 5 triphosphate oxydized thioredoxin 2 oxidoreductase, EC 1.17.4.2
   CTP + trdrd => H2O + dCTP + trdox  (cytosol_0)
   Genes: Lelliottia_amnigena_S4_bc4__testmultiplegenomes.RAST.CDS.2873

49. 2 Deoxyuridine 5 triphosphate oxydized thioredoxin 2 oxidoreductase, EC 1.17.4.2
   UTP + trdrd => H2O + dUTP + trdox  (cytosol_0)
   Genes: Lelliottia_amnigena_S4_bc4__testmultiplegenomes.RAST.CDS.2873

50. 2 Deoxyuridine 5 diphosphate oxidized thioredoxin 2 oxidoreductase, EC 1.17.4.1
   UDP + trdrd => H2O + dUDP + trdox  (cytosol_0)
   Genes: (Lelliottia_amnigena_S4_bc4__testmultiplegenomes.RAST.CDS.1303 and Lelliottia_amnigena_S4_bc4__testmultiplegenomes.RAST.CDS.1304 and Lelliottia_amnigena_S4_bc4__testmultiplegenomes.RAST.CDS.1305) or Lelliottia_amnigena_S4_bc4__testmultiplegenomes.RAST.CDS.912 or Lelliottia_amnigena_S4_bc4__testmultiplegenomes.RAST.CDS.911

51. ATP CDP phosphotransferase, EC 2.7.4.6
   ATP + CDP <=> ADP + CTP  (cytosol_0)
   Genes: Lelliottia_amnigena_S4_bc4__testmultiplegenomes.RAST.CDS.1101

52. CTP aminohydrolase, EC 3.5.4.13
   H2O + CTP + H+ => NH3 + UTP  (cytosol_0)
   Genes: Lelliottia_amnigena_S4_bc4__testmultiplegenomes.RAST.CDS.759

53. Uridine triphosphate pyrophosphohydrolase, EC 3.6.1.19, 3.6.1.8
   H2O + UTP => PPi + 2 H+ + UMP  (cytosol_0)
   Genes: Lelliottia_amnigena_S4_bc4__testmultiplegenomes.RAST.CDS.1390

54. UTP L glutamine amido ligase ADP forming, EC 6.3.4.2
   H2O + ATP + L-Glutamine + UTP => ADP + Phosphate + L-Glutamate + CTP + 2 H+  (cytosol_0)
   Genes: Lelliottia_amnigena_S4_bc4__testmultiplegenomes.RAST.CDS.1389

55. CTP diphosphohydrolase diphosphate forming, EC 3.6.1.-, 3.6.1.65, 3.6.1.8
   H2O + CTP => PPi + CMP + 2 H+  (cytosol_0)
   Genes: Lelliottia_amnigena_S4_bc4__testmultiplegenomes.RAST.CDS.1390

56. UTP:ammonia ligase(ADP-forming), EC 6.3.4.2
   ATP + NH3 + UTP => ADP + Phosphate + CTP + 2 H+  (cytosol_0)
   Genes: Lelliottia_amnigena_S4_bc4__testmultiplegenomes.RAST.CDS.1389

57. UTP:cytidine 5'-phosphotransferase, EC 2.7.1.48
   UTP + Cytidine => UDP + CMP + H+  (cytosol_0)
   Genes: Lelliottia_amnigena_S4_bc4__testmultiplegenomes.RAST.CDS.760

58. ATP UDP phosphotransferase, EC 2.7.4.6
   ATP + UDP <=> ADP + UTP  (cytosol_0)
   Genes: Lelliottia_amnigena_S4_bc4__testmultiplegenomes.RAST.CDS.1101

59. ATP 2 deoxy 5 hydroxymethylcytidine 5 diphosphate phosphotransferase, EC 2.7.4.6
   ATP + 2'-Deoxy-5-hydroxymethylcytidine-5'-diphosphate => ADP + 2'-Deoxy-5-hydroxymethylcytidine-5'-triphosphate  (cytosol_0)
   Genes: Lelliottia_amnigena_S4_bc4__testmultiplegenomes.RAST.CDS.1101

60. 2'-Deoxycytidine 5'-monophosphate phosphohydrolase, EC 3.1.3.-, 3.1.3.5
   H2O + dCMP => Phosphate + Deoxycytidine  (cytosol_0)
   Genes: Lelliottia_amnigena_S4_bc4__testmultiplegenomes.RAST.CDS.1369 or (Lelliottia_amnigena_S4_bc4__testmultiplegenomes.RAST.CDS.3398 or Lelliottia_amnigena_S4_bc4__testmultiplegenomes.RAST.CDS.3800) or (Lelliottia_amnigena_S4_bc4__testmultiplegenomes.RAST.CDS.2220 or Lelliottia_amnigena_S4_bc4__testmultiplegenomes.RAST.CDS.1369 or Lelliottia_amnigena_S4_bc4__testmultiplegenomes.RAST.CDS.1082)

61. Deoxycytidine aminohydrolase, EC 3.5.4.14, 3.5.4.5
   H2O + H+ + Deoxycytidine => NH3 + Deoxyuridine  (cytosol_0)
   Genes: Lelliottia_amnigena_S4_bc4__testmultiplegenomes.RAST.CDS.845

62. UDP glucose glucophosphohydrolase, EC 3.6.1.45, 3.6.1.8, 3.6.1.9
   H2O + UDP-glucose => 2 H+ + Glucose-1-phosphate + UMP  (cytosol_0)
   Genes: Lelliottia_amnigena_S4_bc4__testmultiplegenomes.RAST.CDS.3398

63. Orotidine 5 phosphate diphosphate phospho alpha D ribosyl transferase, EC 2.4.2.10
   PRPP + Orotate => PPi + H+ + Orotidylic acid  (cytosol_0)
   Genes: Lelliottia_amnigena_S4_bc4__testmultiplegenomes.RAST.CDS.2503

64. orotidine 5 phosphate carboxy lyase UMP forming, EC 4.1.1.23
   H+ + Orotidylic acid => CO2 + UMP  (cytosol_0)
   Genes: Lelliottia_amnigena_S4_bc4__testmultiplegenomes.RAST.CDS.203

65. (S)-Dihydroorotate amidohydrolase, EC 3.5.2.3
   H2O + S-Dihydroorotate <=> H+ + N-Carbamoyl-L-aspartate  (cytosol_0)
   Genes: Lelliottia_amnigena_S4_bc4__testmultiplegenomes.RAST.CDS.3974

66. 2',3'-Cyclic CMP 3'-nucleotidohydrolase, EC 3.1.4.16
   H2O + 2',3'-Cyclic CMP => H+ + 3'-CMP  (cytosol_0)
   Genes: Lelliottia_amnigena_S4_bc4__testmultiplegenomes.RAST.CDS.2828

67. Cytidine-5'-monophosphate phosphohydrolase, EC 3.1.3.5, 3.1.3.91
   H2O + CMP => Phosphate + Cytidine  (cytosol_0)
   Genes: (Lelliottia_amnigena_S4_bc4__testmultiplegenomes.RAST.CDS.1082 or Lelliottia_amnigena_S4_bc4__testmultiplegenomes.RAST.CDS.2220 or Lelliottia_amnigena_S4_bc4__testmultiplegenomes.RAST.CDS.1369) or (Lelliottia_amnigena_S4_bc4__testmultiplegenomes.RAST.CDS.3398 or Lelliottia_amnigena_S4_bc4__testmultiplegenomes.RAST.CDS.3800) or Lelliottia_amnigena_S4_bc4__testmultiplegenomes.RAST.CDS.1369

68. GTP:cytidine 5'-phosphotransferase, EC 2.7.1.-, 2.7.1.48
   GTP + Cytidine => GDP + CMP + H+  (cytosol_0)
   Genes: Lelliottia_amnigena_S4_bc4__testmultiplegenomes.RAST.CDS.760

69. ATP:cytidine 5'-phosphotransferase, EC 2.7.1.-, 2.7.1.213, 2.7.1.48
   ATP + Cytidine => ADP + CMP + H+  (cytosol_0)
   Genes: Lelliottia_amnigena_S4_bc4__testmultiplegenomes.RAST.CDS.760

70. Cytidine aminohydrolase, EC 3.5.4.5
   H2O + H+ + Cytidine => NH3 + Uridine  (cytosol_0)
   Genes: Lelliottia_amnigena_S4_bc4__testmultiplegenomes.RAST.CDS.845

71. 2',3'-Cyclic UMP 3'-nucleotidohydrolase, EC 3.1.4.16
   H2O + 2',3'-Cyclic UMP => H+ + 3'-UMP  (cytosol_0)
   Genes: Lelliottia_amnigena_S4_bc4__testmultiplegenomes.RAST.CDS.2828

72. 5-Methylcytosine aminohydrolase, EC 3.5.4.1
   H2O + H+ + 5-Methylcytosine => NH3 + Thymine  (cytosol_0)
   Genes: Lelliottia_amnigena_S4_bc4__testmultiplegenomes.RAST.CDS.1984

73. UDP phosphohydrolase, EC 3.6.1.5, 3.6.1.6
   H2O + UDP => Phosphate + 2 H+ + UMP  (cytosol_0)
   Genes: Lelliottia_amnigena_S4_bc4__testmultiplegenomes.RAST.CDS.2527

74. hydrogen carbonate L glutamine amido ligase ADP forming carbamate phosphorylating, EC 6.3.5.5
   H2O + 2 ATP + L-Glutamine + H2CO3 => 2 ADP + Phosphate + L-Glutamate + 2 H+ + Carbamoylphosphate  (cytosol_0)
   Genes: Lelliottia_amnigena_S4_bc4__testmultiplegenomes.RAST.CDS.3052 and Lelliottia_amnigena_S4_bc4__testmultiplegenomes.RAST.CDS.3051

75. Carbamoyl-phosphate:L-aspartate carbamoyltransferase, EC 2.1.3.2
   L-Aspartate + Carbamoylphosphate => Phosphate + H+ + N-Carbamoyl-L-aspartate  (cytosol_0)
   Genes: Lelliottia_amnigena_S4_bc4__testmultiplegenomes.RAST.CDS.2886 or Lelliottia_amnigena_S4_bc4__testmultiplegenomes.RAST.CDS.2885

Genes: Lelliottia_amnigena_S4_bc4__testmultiplegenomes.RAST.CDS.3827, Lelliottia_amnigena_S4_bc4__testmultiplegenomes.RAST.CDS.1101, Lelliottia_amnigena_S4_bc4__testmultiplegenomes.RAST.CDS.760, Lelliottia_amnigena_S4_bc4__testmultiplegenomes.RAST.CDS.1369, Lelliottia_amnigena_S4_bc4__testmultiplegenomes.RAST.CDS.3398, Lelliottia_amnigena_S4_bc4__testmultiplegenomes.RAST.CDS.3800, Lelliottia_amnigena_S4_bc4__testmultiplegenomes.RAST.CDS.2220, Lelliottia_amnigena_S4_bc4__testmultiplegenomes.RAST.CDS.1082, Lelliottia_amnigena_S4_bc4__testmultiplegenomes.RAST.CDS.2873, Lelliottia_amnigena_S4_bc4__testmultiplegenomes.RAST.CDS.203, Lelliottia_amnigena_S4_bc4__testmultiplegenomes.RAST.CDS.1984, Lelliottia_amnigena_S4_bc4__testmultiplegenomes.RAST.CDS.2503, Lelliottia_amnigena_S4_bc4__testmultiplegenomes.RAST.CDS.3974, Lelliottia_amnigena_S4_bc4__testmultiplegenomes.RAST.CDS.2828, Lelliottia_amnigena_S4_bc4__testmultiplegenomes.RAST.CDS.1390, Lelliottia_amnigena_S4_bc4__testmultiplegenomes.RAST.CDS.3000, Lelliottia_amnigena_S4_bc4__testmultiplegenomes.RAST.CDS.315, Lelliottia_amnigena_S4_bc4__testmultiplegenomes.RAST.CDS.2527, Lelliottia_amnigena_S4_bc4__testmultiplegenomes.RAST.CDS.1076, Lelliottia_amnigena_S4_bc4__testmultiplegenomes.RAST.CDS.3590, Lelliottia_amnigena_S4_bc4__testmultiplegenomes.RAST.CDS.1389, Lelliottia_amnigena_S4_bc4__testmultiplegenomes.RAST.CDS.2886, Lelliottia_amnigena_S4_bc4__testmultiplegenomes.RAST.CDS.2885, Lelliottia_amnigena_S4_bc4__testmultiplegenomes.RAST.CDS.759, Lelliottia_amnigena_S4_bc4__testmultiplegenomes.RAST.CDS.3052, Lelliottia_amnigena_S4_bc4__testmultiplegenomes.RAST.CDS.3051, Lelliottia_amnigena_S4_bc4__testmultiplegenomes.RAST.CDS.2174, Lelliottia_amnigena_S4_bc4__testmultiplegenomes.RAST.CDS.4014, Lelliottia_amnigena_S4_bc4__testmultiplegenomes.RAST.CDS.845, Lelliottia_amnigena_S4_bc4__testmultiplegenomes.RAST.CDS.1404, Lelliottia_amnigena_S4_bc4__testmultiplegenomes.RAST.CDS.1303, Lelliottia_amnigena_S4_bc4__testmultiplegenomes.RAST.CDS.1304, Lelliottia_amnigena_S4_bc4__testmultiplegenomes.RAST.CDS.1305, Lelliottia_amnigena_S4_bc4__testmultiplegenomes.RAST.CDS.912, Lelliottia_amnigena_S4_bc4__testmultiplegenomes.RAST.CDS.911, Lelliottia_amnigena_S4_bc4__testmultiplegenomes.RAST.CDS.3180, Lelliottia_amnigena_S4_bc4__testmultiplegenomes.RAST.CDS.3002, Lelliottia_amnigena_S4_bc4__testmultiplegenomes.RAST.CDS.2505, Lelliottia_amnigena_S4_bc4__testmultiplegenomes.RAST.CDS.3808, Lelliottia_amnigena_S4_bc4__testmultiplegenomes.RAST.CDS.1429, Lelliottia_amnigena_S4_bc4__testmultiplegenomes.RAST.CDS.3929, Lelliottia_amnigena_S4_bc4__testmultiplegenomes.RAST.CDS.4482, Lelliottia_amnigena_S4_bc4__testmultiplegenomes.RAST.CDS.3932, Lelliottia_amnigena_S4_bc4__testmultiplegenomes.RAST.CDS.3933, Lelliottia_amnigena_S4_bc4__testmultiplegenomes.RAST.CDS.3930

Subsystem: Pyrimidine metabolism